Glycolysis in Salinicoccus kekensis

Class: Carbohydrate degradation. Proteins placed by automatic annotation (unreviewed entries).

Sub-pathway: D-glyceraldehyde 3-phosphate and glycerone phosphate from D-glucose
Step 2 of 4: glucose-6-phosphate isomerase (EC 5.3.1.9). Genes: pgi (SAMN05878391_2574, A0A285USY6)
  alpha-D-glucose 6-phosphate = beta-D-fructose 6-phosphate [RHEA:11816]
Step 3 of 4: 6-phosphofructokinase (EC 2.7.1.11). Genes: pfkA (SAMN05878391_0759, A0A285UB87)
  beta-D-fructose 6-phosphate + ATP = beta-D-fructose 1,6-bisphosphate + ADP + H(+) [RHEA:16109]
Step 4 of 4: fructose-bisphosphate aldolase (EC 4.1.2.13). Genes: fda (SAMN05878391_1295, A0A285UH91)
  beta-D-fructose 1,6-bisphosphate = D-glyceraldehyde 3-phosphate + dihydroxyacetone phosphate [RHEA:14729]

Sub-pathway: D-glyceraldehyde 3-phosphate from glycerone phosphate
Step 1 of 1: triose-phosphate isomerase (EC 5.3.1.1). Genes: tpiA (SAMN05878391_2282, A0A285URB4)
  D-glyceraldehyde 3-phosphate = dihydroxyacetone phosphate [RHEA:18585]

Sub-pathway: pyruvate from D-glyceraldehyde 3-phosphate
Step 2 of 5: phosphoglycerate kinase (EC 2.7.2.3). Genes: pgk (SAMN05878391_2283, A0A285UQX7)
  (2R)-3-phosphoglycerate + ATP = (2R)-3-phospho-glyceroyl phosphate + ADP [RHEA:14801]
Step 3 of 5: phosphoglycerate mutase (2,3-diphosphoglycerate-dependent) (EC 5.4.2.11); phosphoglycerate mutase (2,3-diphosphoglycerate-independent) (EC 5.4.2.12). Genes: gpmI (SAMN05878391_2281, A0A285UVN0)
  (2R)-2-phosphoglycerate = (2R)-3-phosphoglycerate [RHEA:15901]
Step 4 of 5: phosphopyruvate hydratase (EC 4.2.1.11). Genes: eno (SAMN05878391_2280, A0A285UR50)
  (2R)-2-phosphoglycerate = phosphoenolpyruvate + H2O [RHEA:10164]
Step 5 of 5: pyruvate kinase (EC 2.7.1.40). Genes: SAMN05878391_0758 (A0A285UBS0), SAMN05878391_1219 (A0A285UGG6)
  pyruvate + ATP = phosphoenolpyruvate + ADP + H(+) [RHEA:18157]
